Organism: Zea mays CML69
Source: MaizeGDB_E2P2_CML69 E2P2 pathway table (computationally predicted pathway/genome database)

Reactions in order:
1. L-tyrosine + 2-oxoglutarate <=> 3-(4-hydroxyphenyl)pyruvate + L-glutamate (EC 2.6.1.1, 2.6.1.57, 2.6.1.5, 2.6.1.27)
   enzyme: aspartate transaminase, encoded by Zm00020ab122990, Zm00020ab123590, Zm00020ab138800, Zm00020ab286020, Zm00020ab287600, Zm00020ab341500, Zm00020ab341810
2. 3-(4-hydroxyphenyl)pyruvate + dioxygen => CO2 + homogentisate (EC 1.13.11.27)
   enzyme: 4-hydroxyphenylpyruvate dioxygenase, encoded by Zm00020ab235840, Zm00020ab308890
3. dioxygen + homogentisate => H+ + 4-maleyl-acetoacetate (EC 1.13.11.5)
   enzyme: homogentisate 1,2-dioxygenase, encoded by Zm00020ab385550
4. 4-maleyl-acetoacetate => 4-fumaryl-acetoacetate (EC 5.2.1.2)
   enzyme: maleylacetoacetate isomerase, encoded by Zm00020ab247620
5. 4-fumaryl-acetoacetate + H2O => fumarate + acetoacetate + H+ (EC 3.7.1.2)
   enzyme: fumarylacetoacetase, encoded by Zm00020ab208900, Zm00020ab239330

Genes (13): Zm00020ab122990, Zm00020ab123590, Zm00020ab138800, Zm00020ab286020, Zm00020ab287600, Zm00020ab341500, Zm00020ab341810, Zm00020ab235840, Zm00020ab308890, Zm00020ab385550, Zm00020ab247620, Zm00020ab208900, Zm00020ab239330

The pathway described above is: L-tyrosine degradation I

Identifier: TYRFUMCAT-PWY
Synonyms: tyrosine fumarate catabolism
Pathway class: L-tyrosine Degradation
Evidence in the reference record: computational

Summary (from the reference record of this pathway):
This pathway of L-tyrosine degradation has been characterized in mammals, some bacteria, and the fungi Aspergillus nidulans and Aspergillus fumigatus [PMID 9734339, 7568087, 15262943, 19028908] and reviewed in [PMID 15581571] and [PMID 11567547]. L-Phenylalanine degradation shares this pathway after its initial hydroxylation to L-tyrosine (see MetaCyc pathway L-phenylalanine degradation I (aerobic)). Aspergillus nidulans also degrades phenylacetate via 2-hydroxyphenylacetate to homogentisate using this pathway [PMID 7673153]. The pathway ends in intermediates of central metabolism, as indicated by the pathway links. Deficiencies of enzymes in this pathway have been associated with several human genetic disorders (as indicated in the comments for the individual enzymes in this pathway). Homogentisate is a central intermediate. In addition to being further catabolized, it can also be a biosynthetic precursor for melanins (in [PMID 8071207]), and is used by higher plants in the biosynthesis of plastoquinone and tocopherols (in [PMID 15157070] and reviewed in [PMID 15581571]) (see MetaCyc pathways plastoquinol-9 biosynthesis I and vitamin E biosynthesis (tocopherols)).

This pathway does not occur in Escherichia coli and Salmonella, which cannot utilize L-tyrosine as a carbon and energy source (McFall, E. and Newman E. G. in [Neidhardt87]). The pathway is also lacking in the yeast Saccharomyces cerevisiae which uses a limited number of carbon sources for growth, but can use most amino acids as sole nitrogen source (in [PMID 15933030]) (see MetaCyc pathways L-phenylalanine degradation II (anaerobic) and L-phenylalanine degradation III).

A variation of this pathway has been reported in some Gram positive bacteria that can degrade L-tyrosine via 2,5-dihydroxyphenylacetate (homoprotocatechuate), rather than homogentisate, to pyruvate and succinate [PMID 931949, 20216]. Another variation has been shown in the gram positive bacterium Nocardia sp. 239 which can degrade L-tyrosine to homogentisate via p-hydroxyphenylpyruvate, p-hydroxyphenylacetaldehyde, and p-hydroxyphenylacetate. D- and L-phenylalanine were similarly degraded by this organism via the corresponding non-hydroxylated compounds [deBoer88a]. There is also evidence that the yeast Yarrowia lipolytica can degrade tyrosine to homogentisate through these intermediates [PMID 11472920]. Among the archaea, however, there is little information regarding aromatic amino acid degradation, even in the well studied hyperthermophile Pyrococcus furiosus (in [PMID 15803651]), although a preliminary pathway has been proposed [PMID 8206994].
